Organism: Aspergillus tubingensis CBS 134.48. Proteins placed by automatic annotation (unreviewed entries).

Sub-pathway: (S)-3-hydroxy-3-methylglutaryl-CoA from 3-isovaleryl-CoA
Step 2 of 3: methylcrotonoyl-CoA carboxylase (EC 6.4.1.4). Genes: ASPTUDRAFT_45259 (A0A1L9MY30)
  3-methylbut-2-enoyl-CoA + hydrogencarbonate + ATP = 3-methyl-(2E)-glutaconyl-CoA + ADP + phosphate + H(+) [RHEA:13589]

Not placed at a step:
Member: propionyl-CoA carboxylase (EC 6.4.1.3). Genes: ASPTUDRAFT_205004 (A0A1L9MRV3)
  propanoyl-CoA + hydrogencarbonate + ATP = (S)-methylmalonyl-CoA + ADP + phosphate + H(+) [RHEA:23720]
  butanoyl-CoA + hydrogencarbonate + ATP = (2S)-ethylmalonyl-CoA + ADP + phosphate + H(+) [RHEA:59520]

Pathway: L-leucine degradation (amino-acid degradation) in Aspergillus tubingensis CBS 134.48.
